# Terpenoid backbone biosynthesis - Thiomicrorhabdus sediminis
KEGG pathway thig00900
Organism: Thiomicrorhabdus sediminis (Prokaryotes > Bacteria > other Gammaproteobacteria > Thiomicrorhabdus)
Derived from the reference map by orthology, which does not show that the pathway is active here.
Class: Metabolism > Metabolism of terpenoids and polyketides

Terpenoids, also known as isoprenoids, are a large class of natural products consisting of isoprene (C5) units. There are two biosynthetic pathways, the mevalonate pathway and the non-mevalonate pathway or the MEP/DOXP pathway, for the terpenoid building blocks: isopentenyl diphosphate (IPP) and dimethylallyl diphosphate (DMAPP). The action of prenyltransferases then generates higher-order building blocks: geranyl diphosphate (GPP), farsenyl diphosphate (FPP), and geranylgeranyl diphosphate (GGPP), which are the precursors of monoterpenoids (C10), sesquiterpenoids (C15), and diterpenoids (C20), respectively. Condensation of these building blocks gives rise to the precursors of sterols (C30) and carotenoids (C40). The MEP/DOXP pathway is absent in higher animals and fungi, but in green plants the MEP/DOXP and mevalonate pathways co-exist in separate cellular compartments. The MEP/DOXP pathway, operating in the plastids, is responsible for the formation of essential oil monoterpenes and linalyl acetate, some sesquiterpenes, diterpenes, and carotenoids and phytol. The mevalonate pathway, operating in the cytosol, gives rise to triterpenes, sterols, and most sesquiterpenes.

C10-C20 isoprenoid biosynthesis, bacteria (module M00364, complete in this genome):
(1) Dimethylallyl diphosphate + Isopentenyl diphosphate => Geranyl diphosphate. Dimethylallyl diphosphate + Isopentenyl diphosphate <=> Diphosphate + Geranyl diphosphate (R01658, EC 2.5.1.1). Catalysed by farnesyl diphosphate synthase: FE785_04775.
(2) Geranyl diphosphate + Isopentenyl diphosphate => trans,trans-Farnesyl diphosphate. Geranyl diphosphate + Isopentenyl diphosphate <=> Diphosphate + trans,trans-Farnesyl diphosphate (R02003, EC 2.5.1.10). Catalysed by farnesyl diphosphate synthase: FE785_04775.
(3) trans,trans-Farnesyl diphosphate + Isopentenyl diphosphate => Geranylgeranyl diphosphate. Reaction R02061. No gene is listed for this step.

C5 isoprenoid biosynthesis, mevalonate pathway (module M00095, partly present):
(1) Acetyl-CoA <=> Acetoacetyl-CoA. Reaction R00238. No gene is listed for this step.
(2) Acetoacetyl-CoA + Acetyl-CoA => (S)-3-Hydroxy-3-methylglutaryl-CoA. (S)-3-Hydroxy-3-methylglutaryl-CoA + CoA <=> Acetyl-CoA + H2O + Acetoacetyl-CoA (R01978, EC 2.3.3.10). Catalysed by hydroxymethylglutaryl-CoA synthase: FE785_08500.
(3) (S)-3-Hydroxy-3-methylglutaryl-CoA => (R)-Mevalonate. (R)-Mevalonate + CoA + 2 NADP+ <=> (S)-3-Hydroxy-3-methylglutaryl-CoA + 2 NADPH + 2 H+ (R02082, EC 1.1.1.34). Catalysed by hydroxymethylglutaryl-CoA reductase (NADPH): FE785_08490.
(4) (R)-Mevalonate => (R)-5-Phosphomevalonate. ATP + (R)-Mevalonate <=> ADP + (R)-5-Phosphomevalonate (R02245, EC 2.7.1.36). Catalysed by mevalonate kinase: mvk (FE785_08505), mvk (FE785_08510).
(5) (R)-5-Phosphomevalonate => (R)-5-Diphosphomevalonate. Reaction R03245. No gene is listed for this step.
(6) (R)-5-Diphosphomevalonate => Isopentenyl diphosphate. ATP + (R)-5-Diphosphomevalonate <=> ADP + Orthophosphate + Isopentenyl diphosphate + CO2 (R01121, EC 4.1.1.33). Catalysed by diphosphomevalonate decarboxylase: mvaD (FE785_08515).
(7) Isopentenyl diphosphate <=> Dimethylallyl diphosphate (R01123, EC 5.3.3.2). Catalysed by isopentenyl-diphosphate Delta-isomerase: FE785_08495.

Further reactions:
* trans,trans-Farnesyl diphosphate => di-trans,poly-cis-Undecaprenyl diphosphate. trans,trans-Farnesyl diphosphate + 8 Isopentenyl diphosphate <=> di-trans,poly-cis-Undecaprenyl diphosphate + 8 Diphosphate (R06447, EC 2.5.1.31). Catalysed by undecaprenyl diphosphate synthase: uppS (FE785_05890).
* trans,trans-Farnesyl diphosphate => all-trans-Octaprenyl diphosphate. trans,trans-Farnesyl diphosphate + 5 Isopentenyl diphosphate <=> all-trans-Octaprenyl diphosphate + 5 Diphosphate (R09248, EC 2.5.1.90). Catalysed by octaprenyl-diphosphate synthase: ispB (FE785_01785).
* S-Farnesyl protein => Protein C-terminal S-farnesyl-L-cysteine. S-Farnesyl protein + H2O <=> Protein C-terminal S-farnesyl-L-cysteine + Peptide (R09845, EC 3.4.24.84). Catalysed by STE24 endopeptidase: FE785_08005.

Modules complete in this genome:
* C10-C20 isoprenoid biosynthesis, bacteria (M00364)
